A KEGG organism pathway
Organism: Sphingomonas donggukensis (Prokaryotes > Bacteria > Alphaproteobacteria > Sphingomonas)
Genes are placed on KEGG's reference pathway by orthology. The organism may not use every step.

Reactions
* 5-Oxopentanoate <=> Glutarate. 5-Oxopentanoate + NAD+ + H2O <=> Glutarate + NADH + H+ (R02401, EC 1.2.1.20). Catalysed by succinate-semialdehyde dehydrogenase / glutarate-semialdehyde dehydrogenase: M9980_02155.
* Glutarate => Glutaryl-CoA. Glutarate + Succinyl-CoA <=> Glutaryl-CoA + Succinate (R13035, EC 2.8.3.-). Catalysed by glutaryl-CoA transferase: M9980_00300.
* Glutaryl-CoA => Crotonoyl-CoA. Glutaryl-CoA + Electron-transferring flavoprotein <=> Crotonoyl-CoA + Reduced electron-transferring flavoprotein + CO2 (R02488, EC 1.3.8.6). Catalysed by glutaryl-CoA dehydrogenase: M9980_00310.
* Crotonoyl-CoA => (S)-3-Hydroxybutanoyl-CoA. (S)-3-Hydroxybutanoyl-CoA <=> Crotonoyl-CoA + H2O (R03026, EC 4.2.1.17). Catalysed by enoyl-CoA hydratase: M9980_02360.
* Acetoacetyl-CoA => Acetyl-CoA. 2 Acetyl-CoA <=> CoA + Acetoacetyl-CoA (R00238, EC 2.3.1.9). Catalysed by acetyl-CoA C-acetyltransferase: M9980_01500, M9980_03445.
* L-2-Aminoadipate 6-semialdehyde <=> L-2-Aminoadipate (R13037). Catalysed by L-aminoadipate-semialdehyde dehydrogenase: M9980_10155.
* [Dihydrolipoyllysine-residue succinyltransferase] S-glutaryldihydrolipoyllysine => Glutaryl-CoA. Glutaryl-CoA + Enzyme N6-(dihydrolipoyl)lysine <=> CoA + [Dihydrolipoyllysine-residue succinyltransferase] S-glutaryldihydrolipoyllysine (R02571, EC 2.3.1.61). Catalysed by 2-oxoglutarate dehydrogenase E2 component (dihydrolipoamide succinyltransferase): odhB (M9980_00540).
* Enzyme N6-(dihydrolipoyl)lysine => Enzyme N6-(lipoyl)lysine. Enzyme N6-(dihydrolipoyl)lysine + NAD+ <=> Enzyme N6-(lipoyl)lysine + NADH + H+ (R07618, EC 1.8.1.4). Catalysed by dihydrolipoyl dehydrogenase: lpdA (M9980_00545), lpdA (M9980_02510).
* 4-Trimethylammoniobutanal => 4-Trimethylammoniobutanoate. 4-Trimethylammoniobutanal + NAD+ + H2O <=> 4-Trimethylammoniobutanoate + NADH + H+ (R03283, EC 1.2.1.3). Catalysed by aldehyde dehydrogenase (NAD+): M9980_13445.

The pathway described above: Lysine degradation - Sphingomonas donggukensis
KEGG pathway sdon00310
Class: Metabolism > Amino acid metabolism
